Response to heavy metals

Organism: Echinochloa crus-galli
Source: Plant Reactome R-ECG-9618278; GO: response to abiotic stimulus (GO:0009628)

Inferred computationally, by protein orthology, from the curated rice pathway; names of forms and residue numbers follow that pathway's proteins.

Parent pathway: Responses to stimuli: abiotic stimuli and stresses
Child pathways:
- Arsenic uptake and detoxification
- Response to Aluminum stress

Participating genes (sub-pathways included) (71): scaffold1.1101, scaffold1.1461, scaffold1.992, scaffold104.225, scaffold112.7, scaffold118.217, scaffold119.17, scaffold12.691, scaffold12.693, scaffold122.369, scaffold13.150, scaffold13.154, scaffold130.84, scaffold142.172, scaffold16.577, scaffold18.162, scaffold19.223, scaffold190.34, scaffold191.102, scaffold192.110, scaffold2.1313, scaffold215.122, scaffold23.244, scaffold23.264, scaffold248.141, scaffold256.153, scaffold27.317, scaffold27.527, scaffold27.624, scaffold275.70, scaffold278.28, scaffold28.58, scaffold293.158, scaffold3.1086, scaffold3.432, scaffold3.434, scaffold30.23, scaffold31.586, scaffold32.578, scaffold322.55, scaffold33.491, scaffold34.39, scaffold34.768, scaffold34.769, scaffold346.79, scaffold35.77, scaffold36.800, scaffold361.36, scaffold40.499, scaffold41.503, scaffold42.151, scaffold43.26, scaffold44.273, scaffold467.36, scaffold48.350, scaffold48.481, scaffold51.215, scaffold52.345, scaffold57.187, scaffold6.411, scaffold60.262, scaffold60.263, scaffold60.265, scaffold61.7, scaffold71.290, scaffold84.1, scaffold87.233, scaffold87.371, scaffold9.768, scaffold9.770, scaffold98.189